# Porphyrin metabolism - Pseudomonas marginalis
KEGG pathway pmab00860
Organism: Pseudomonas marginalis (Prokaryotes > Bacteria > other Gammaproteobacteria > Pseudomonas)
The steps and any description are KEGG's general ones. This genome's genes are matched to them by orthology.
Only part of this genome's gene assignments is listed here.
Class: Metabolism > Metabolism of cofactors and vitamins

## Heme biosynthesis, plants and bacteria, glutamate => heme (module M00121, complete in this genome)
Step 1: L-Glutamate => L-Glutamyl-tRNA(Glu). tRNA(Glu) + L-Glutamate + ATP <=> L-Glutamyl-tRNA(Glu) + Diphosphate + AMP (R05578, EC 6.1.1.17). Catalysed by glutamyl-tRNA synthetase: gltX (U0037_21100).
Step 2: L-Glutamyl-tRNA(Glu) => (S)-4-Amino-5-oxopentanoate. L-Glutamyl-tRNA(Glu) + NADPH + H+ <=> (S)-4-Amino-5-oxopentanoate + tRNA(Glu) + NADP+ (R04109, EC 1.2.1.70). Catalysed by glutamyl-tRNA reductase: hemA (U0037_03705).
Step 3: (S)-4-Amino-5-oxopentanoate => 5-Aminolevulinate. Reaction R02272.
Step 4: 5-Aminolevulinate => Porphobilinogen. 2 5-Aminolevulinate <=> Porphobilinogen + 2 H2O (R00036, EC 4.2.1.24). Catalysed by porphobilinogen synthase: hemB (U0037_10775), hemB (U0037_29705).
Step 5: Porphobilinogen => Hydroxymethylbilane. 4 Porphobilinogen + H2O <=> Hydroxymethylbilane + 4 Ammonia (R00084, EC 2.5.1.61). Catalysed by hydroxymethylbilane synthase: hemC (U0037_29810).
Step 6: Hydroxymethylbilane => Uroporphyrinogen III. Reaction R03165.
Step 7: Uroporphyrinogen III => Coproporphyrinogen III. Uroporphyrinogen III <=> Coproporphyrinogen III + 4 CO2 (R03197, EC 4.1.1.37). Catalysed by uroporphyrinogen decarboxylase: hemE (U0037_02085).
Step 8: Coproporphyrinogen III => Protoporphyrinogen IX. Coproporphyrinogen III + Oxygen <=> Protoporphyrinogen IX + 2 CO2 + 2 H2O (R03220, EC 1.3.3.3). Catalysed by coproporphyrinogen III oxidase: hemF (U0037_00115). Alternatively: Coproporphyrinogen III + 2 S-Adenosyl-L-methionine <=> Protoporphyrinogen IX + 2 CO2 + 2 L-Methionine + 2 5'-Deoxyadenosine (R06895, EC 1.3.98.3). Catalysed by oxygen-independent coproporphyrinogen III oxidase: hemN (U0037_22880).
Step 9: Protoporphyrinogen IX => Protoporphyrin. Protoporphyrinogen IX + 3 Acceptor <=> Protoporphyrin + 3 Reduced acceptor (R12605, EC 1.3.99.-). Catalysed by protoporphyrinogen IX oxidase: hemJ (U0037_27895).
Step 10: Protoporphyrin => Heme. Protoporphyrin + Fe2+ <=> Heme + 2 H+ (R00310, EC 4.98.1.1). Catalysed by protoporphyrin/coproporphyrin ferrochelatase: hemH (U0037_03800).

## Cobalamin biosynthesis, cobyrinate a,c-diamide => cobalamin (module M00122, complete in this genome)
Step 1: Cob(II)yrinate a,c diamide => Adenosyl cobyrinate a,c diamide. 2 ATP + 2 Cob(II)yrinate a,c diamide + [Reduced NADPH---hemoprotein reductase] <=> 2 Triphosphate + 2 Adenosyl cobyrinate a,c diamide + [Oxidized NADPH---hemoprotein reductase] (R12184, EC 2.5.1.17). Catalysed by cob(I)alamin adenosyltransferase: cobO (U0037_22525).
Step 2: Adenosyl cobyrinate a,c diamide => Adenosyl cobyrinate hexaamide. Reaction R05225.
Step 3: Adenosyl cobyrinate hexaamide => Adenosyl cobinamide. ATP + Adenosyl cobyrinate hexaamide + (R)-1-Aminopropan-2-ol <=> ADP + Orthophosphate + Adenosyl cobinamide (R07302, EC 6.3.1.10). Catalysed by cobalamin biosynthesis protein CobC: cobD (U0037_22505); adenosylcobinamide-phosphate synthase: cbiB (U0037_22510).
Step 4: Adenosyl cobinamide => Adenosyl cobinamide phosphate. Adenosyl cobinamide + ATP <=> Adenosyl cobinamide phosphate + ADP (R05221, EC 2.7.1.156). Catalysed by adenosylcobinamide kinase / adenosylcobinamide-phosphate guanylyltransferase: cobU (U0037_22495). Alternatively: Adenosyl cobinamide + GTP <=> Adenosyl cobinamide phosphate + GDP (R06558, EC 2.7.1.156). Catalysed by adenosylcobinamide kinase / adenosylcobinamide-phosphate guanylyltransferase: cobU.
* Alternative to steps 3-4: Adenosyl cobyrinate hexaamide => Adenosyl cobinamide phosphate. Adenosyl cobyrinate hexaamide + D-1-Aminopropan-2-ol O-phosphate + ATP <=> Adenosyl cobinamide phosphate + ADP + Orthophosphate (R06529, EC 6.3.1.10). Catalysed by cobalamin biosynthesis protein CobC: cobD; adenosylcobinamide-phosphate synthase: cbiB.
Step 5: Adenosyl cobinamide phosphate => Adenosine-GDP-cobinamide. Adenosyl cobinamide phosphate + GTP <=> Adenosine-GDP-cobinamide + Diphosphate (R05222, EC 2.7.7.62). Catalysed by adenosylcobinamide kinase / adenosylcobinamide-phosphate guanylyltransferase: cobU.
Step 6: New starting compound: Dimethylbenzimidazole => N1-(5-Phospho-alpha-D-ribosyl)-5,6-dimethylbenzimidazole. Nicotinate D-ribonucleotide + Dimethylbenzimidazole <=> Nicotinate + N1-(5-Phospho-alpha-D-ribosyl)-5,6-dimethylbenzimidazole + H+ (R04148, EC 2.4.2.21). Catalysed by nicotinate-nucleotide--dimethylbenzimidazole phosphoribosyltransferase: cobT (U0037_22490).
Step 7: N1-(5-Phospho-alpha-D-ribosyl)-5,6-dimethylbenzimidazole => alpha-Ribazole. N1-(5-Phospho-alpha-D-ribosyl)-5,6-dimethylbenzimidazole + H2O <=> alpha-Ribazole + Orthophosphate (R04594, EC 3.1.3.73). Catalysed by alpha-ribazole phosphatase: cobC (U0037_22485).
Step 8: Adenosine-GDP-cobinamide + alpha-Ribazole => Cobamide coenzyme. Reaction R05223.

## Siroheme biosynthesis, glutamyl-tRNA => siroheme (module M00846, partly present)
Step 1: L-Glutamyl-tRNA(Glu) => (S)-4-Amino-5-oxopentanoate. Reaction R04109 (hemA), as in step 2 of module M00121.
Step 2: (S)-4-Amino-5-oxopentanoate => 5-Aminolevulinate. Reaction R02272.
Step 3: 5-Aminolevulinate => Porphobilinogen. Reaction R00036 (hemB), as in step 4 of module M00121.
Step 4: Porphobilinogen => Hydroxymethylbilane. Reaction R00084 (hemC), as in step 5 of module M00121.
Step 5: Hydroxymethylbilane => Uroporphyrinogen III. Reaction R03165.
Step 6: Uroporphyrinogen III => Precorrin 2. 2 S-Adenosyl-L-methionine + Uroporphyrinogen III <=> 2 S-Adenosyl-L-homocysteine + Precorrin 2 (R03194, EC 2.1.1.107). Catalysed by uroporphyrin-III C-methyltransferase / precorrin-2 dehydrogenase / sirohydrochlorin ferrochelatase: cysG (U0037_18960); uroporphyrin-III C-methyltransferase: cobA (U0037_23095).
Step 7: Precorrin 2 => Sirohydrochlorin. Precorrin 2 + NAD+ <=> Sirohydrochlorin + NADH + H+ (R03947, EC 1.3.1.76). Catalysed by uroporphyrin-III C-methyltransferase / precorrin-2 dehydrogenase / sirohydrochlorin ferrochelatase: cysG.
Step 8: Sirohydrochlorin => Siroheme. Siroheme + 2 H+ <=> Fe2+ + Sirohydrochlorin (R02864, EC 4.99.1.4). Catalysed by uroporphyrin-III C-methyltransferase / precorrin-2 dehydrogenase / sirohydrochlorin ferrochelatase: cysG.

## Further reactions
* Cobalt-factor III => Cobalt-precorrin 4. S-Adenosyl-L-methionine + Cobalt-factor III + Reduced acceptor <=> S-Adenosyl-L-homocysteine + Cobalt-precorrin 4 + Acceptor (R11580, EC 2.1.1.272). Catalysed by cobalt-precorrin 5A hydrolase / cobalt-factor III methyltransferase / precorrin-3B C17-methyltransferase: cobJ (U0037_03020).
* Cobalt-precorrin 4 => Cobalt-precorrin 5A. Cobalt-precorrin 4 + S-Adenosyl-L-methionine <=> Cobalt-precorrin 5A + S-Adenosyl-L-homocysteine (R05810, EC 2.1.1.271). Catalysed by precorrin-4/cobalt-precorrin-4 C11-methyltransferase: cobM (U0037_13350).
* Cobalt-precorrin 5A => Cobalt-precorrin 5B. Cobalt-precorrin 5A + H2O <=> Cobalt-precorrin 5B + Acetaldehyde (R07772, EC 3.7.1.12). Catalysed by cobalt-precorrin 5A hydrolase / cobalt-factor III methyltransferase / precorrin-3B C17-methyltransferase: cobJ.
* Precorrin 3A => Precorrin 3B. Precorrin 3A + Oxygen + NADH + H+ <=> Precorrin 3B + NAD+ + H2O (R05217, EC 1.14.13.83). Catalysed by precorrin-3B synthase: cobG (U0037_03005).
* Precorrin 3B => Precorrin 4. S-Adenosyl-L-methionine + Precorrin 3B <=> S-Adenosyl-L-homocysteine + Precorrin 4 (R05180, EC 2.1.1.131). Catalysed by cobalt-precorrin 5A hydrolase / cobalt-factor III methyltransferase / precorrin-3B C17-methyltransferase: cobJ.
* Precorrin 4 => Precorrin 5. S-Adenosyl-L-methionine + Precorrin 4 <=> S-Adenosyl-L-homocysteine + Precorrin 5 (R05181, EC 2.1.1.133). Catalysed by precorrin-4/cobalt-precorrin-4 C11-methyltransferase: cobM.
* Precorrin 5 => Precorrin 6X. Precorrin 6X + Acetate + S-Adenosyl-L-homocysteine <=> Precorrin 5 + S-Adenosyl-L-methionine + H2O (R05219, EC 2.1.1.152). Catalysed by precorrin-6A synthase: cobF (U0037_12240).
* Hydrogenobyrinate a,c diamide => Cob(II)yrinate a,c diamide. Hydrogenobyrinate a,c diamide + Cobalt ion + ATP + H2O <=> Cob(II)yrinate a,c diamide + Orthophosphate + ADP + H+ (R05227, EC 6.6.1.2). Catalysed by cobaltochelatase CobN: cobN (U0037_13375).
* Coproporphyrin III => Fe-coproporphyrin III. Fe-coproporphyrin III + 2 H+ <=> Coproporphyrin III + Fe2+ (R11329, EC 4.99.1.9). Catalysed by protoporphyrin/coproporphyrin ferrochelatase: hemH.
* Cob(I)yrinate a,c diamide => Adenosyl cobyrinate a,c diamide. Cob(I)yrinate a,c diamide + ATP <=> Adenosyl cobyrinate a,c diamide + Triphosphate (R05220, EC 2.5.1.17). Catalysed by cob(I)alamin adenosyltransferase: cobO.
* Uroporphyrinogen I => Coproporphyrinogen I. Uroporphyrinogen I <=> Coproporphyrinogen I + 4 CO2 (R04972, EC 4.1.1.37). Catalysed by uroporphyrinogen decarboxylase: hemE.
* Fe2+ => Fe3+. Oxygen + 4 Fe2+ + 4 H+ <=> 4 Fe3+ + 2 H2O (R00078, EC 1.16.3.1). Catalysed by bacterioferritin: bfr (U0037_05765).
* Heme => Heme O. Heme + H2O + trans,trans-Farnesyl diphosphate <=> Heme O + Diphosphate (R07411, EC 2.5.1.141). Catalysed by heme o synthase: cyoE (U0037_00330), cyoE (U0037_25730).
* Cob(I)alamin => Cobamide coenzyme. ATP + Cob(I)alamin <=> Triphosphate + Cobamide coenzyme (R01492, EC 2.5.1.17). Catalysed by cob(I)alamin adenosyltransferase: cobO.
* Cobinamide => Adenosyl cobinamide. ATP + Cobinamide <=> Triphosphate + Adenosyl cobinamide (R07268, EC 2.5.1.17). Catalysed by cob(I)alamin adenosyltransferase: cobO.

## Modules complete in this genome
* Heme biosynthesis, plants and bacteria, glutamate => heme (M00121)
* Cobalamin biosynthesis, cobyrinate a,c-diamide => cobalamin (M00122)
